Organism: Araneus ventricosus. Proteins placed by automatic annotation (unreviewed entries).

Sub-pathway: S-adenosylmethioninamine from S-adenosyl-L-methionine
Step 1 of 1: adenosylmethionine decarboxylase (EC 4.1.1.50). Genes: AMD1_1 (AVEN_6169_1, A0A4Y2KHS9), AMD1_0 (AVEN_6168_1, A0A4Y2KLB5)
  S-adenosyl-L-methionine + H(+) = S-adenosyl 3-(methylsulfanyl)propylamine + CO2 [RHEA:15981]

Pathway: S-adenosylmethioninamine biosynthesis (amine and polyamine biosynthesis) in Araneus ventricosus.
